One subsystem of EMBL GEMs Mycobacterium koreense KCTC 19819, a genome-scale metabolic model of Mycobacterium koreense KCTC 19819: 15 reactions and 9 genes.
The model file names no subsystems; reactions are grouped by the subsystem or pathway that their identifiers have in BiGG, VMH, KEGG or MetaCyc, so a group may be only a fragment of its pathway.

reaction | equation | compartment | EC | gene rule | PMID
Palmitoyl CoA desaturase  n C160CoA   n C161CoA | H+ + Nicotinamide adenine dinucleotide phosphate - reduced + O2 + Palmitoyl-CoA (n-C16:0CoA) -> 2 H2O + Hexadecenoyl-CoA (n-C16:1CoA) + Nicotinamide adenine dinucleotide phosphate | cytosol | 1.14.19.1 | WP_069393327.1 | -
Stearoyl CoA desaturase  n C180CoA   n C181CoA | H+ + Nicotinamide adenine dinucleotide phosphate - reduced + O2 + Stearoyl-CoA (n-C18:0CoA) -> 2 H2O + Nicotinamide adenine dinucleotide phosphate + Octadecenoyl-CoA (n-C18:1CoA) | cytosol | 1.14.19.1 | WP_069393004.1 or WP_085305476.1 | -
FAO11 | ATP + 8 Coenzyme A + 6 Flavin adenine dinucleotide oxidized + 7 H2O + Hexadecenoate (n-C16:1) + 7 Nicotinamide adenine dinucleotide -> 8 Acetyl-CoA + AMP + 6 Flavin adenine dinucleotide reduced + 7 H+ + 7 Nicotinamide adenine dinucleotide - reduced + Diphosphate | cytosol | - | WP_069391305.1 and WP_069391306.1 and WP_085303168.1 and WP_085305042.1 | -
Fatty acid synthase  n C140 | Dodecanoate (n-C12:0) + 3 H+ + Malonyl-CoA + 2 Nicotinamide adenine dinucleotide phosphate - reduced -> CO2 + Coenzyme A + H2O + 2 Nicotinamide adenine dinucleotide phosphate + Tetradecanoate (n-C14:0) | cytosol | 2.3.1.85 | WP_069392422.1 | -
Fatty acid oxidation (tetradecanoate) | ATP + 7 Coenzyme A + 6 Flavin adenine dinucleotide oxidized + 6 H2O + 6 Nicotinamide adenine dinucleotide + Tetradecanoate (n-C14:0) -> 7 Acetyl-CoA + AMP + 6 Flavin adenine dinucleotide reduced + 6 H+ + 6 Nicotinamide adenine dinucleotide - reduced + Diphosphate | cytosol | - | WP_069391305.1 and WP_069391306.1 and WP_085303168.1 and WP_085305042.1 | -
Malonyl-CoA Decarboxylase cytoplasmic | H+ + Malonyl-CoA -> Acetyl-CoA + CO2 | cytosol | 4.1.1.9 | WP_085302161.1 | -
PLCD | H2O + Phosphatidyl 1D myo inositol -> 1,2-Diacyl-sn-glycerol (dihexadecanoyl, n-C16:0) + H+ + 1D-myo-Inositol 1-phosphate | cytosol | - | - | -
PLIPA1E160 | H2O + Phosphatidylethanolamine (dihexadecanoyl, n-C16:0) -> 2-Acyl-sn-glycero-3-phosphoethanolamine (n-C16:0) + H+ + Hexadecanoate (n-C16:0) | cytosol | 3.1.1.32 | - | -
Fatty acid oxidation (n-C16:0) | ATP + 8 Coenzyme A + 7 Flavin adenine dinucleotide oxidized + 7 H2O + Hexadecanoate (n-C16:0) + 7 Nicotinamide adenine dinucleotide -> 8 Acetyl-CoA + AMP + 7 Flavin adenine dinucleotide reduced + 7 H+ + 7 Nicotinamide adenine dinucleotide - reduced + Diphosphate | cytosol | - | WP_069391305.1 and WP_069391306.1 and WP_085303168.1 and WP_085305042.1 | -
Fatty acid synthase  n C180 | 3 H+ + Hexadecanoate (n-C16:0) + Malonyl-CoA + 2 Nicotinamide adenine dinucleotide phosphate - reduced -> CO2 + Coenzyme A + H2O + 2 Nicotinamide adenine dinucleotide phosphate + Octadecanoate (n-C18:0) | cytosol | 2.3.1.85 | - | -
Fatty acid oxidation (octadecanoate) | ATP + 9 Coenzyme A + 8 Flavin adenine dinucleotide oxidized + 8 H2O + 8 Nicotinamide adenine dinucleotide + Octadecanoate (n-C18:0) -> 9 Acetyl-CoA + AMP + 8 Flavin adenine dinucleotide reduced + 8 H+ + 8 Nicotinamide adenine dinucleotide - reduced + Diphosphate | cytosol | - | WP_069391305.1 and WP_069391306.1 and WP_085303168.1 and WP_085305042.1 | -
FAS200 | 3 H+ + Malonyl-CoA + 2 Nicotinamide adenine dinucleotide phosphate - reduced + Octadecanoate (n-C18:0) -> CO2 + Coenzyme A + H2O + 2 Nicotinamide adenine dinucleotide phosphate + Arachidic acid | cytosol | - | - | -
Fatty acid synthase  n C181 | 4 H+ + Hexadecanoate (n-C16:0) + Malonyl-CoA + 3 Nicotinamide adenine dinucleotide phosphate - reduced + O2 -> CO2 + Coenzyme A + 3 H2O + 3 Nicotinamide adenine dinucleotide phosphate + Octadecenoate (n-C18:1) | cytosol | - | - | -
FAO10 | ATP + 9 Coenzyme A + 7 Flavin adenine dinucleotide oxidized + 8 H2O + 8 Nicotinamide adenine dinucleotide + Octadecenoate (n-C18:1) -> 9 Acetyl-CoA + AMP + 7 Flavin adenine dinucleotide reduced + 8 H+ + 8 Nicotinamide adenine dinucleotide - reduced + Diphosphate | cytosol | - | WP_069391305.1 and WP_069391306.1 and WP_085303168.1 and WP_085305042.1 | -
PLIPA1E180 | H2O + Phosphatidylethanolamine (dioctadecanoyl, n-C18:0) -> 2-Acyl-sn-glycero-3-phosphoethanolamine (n-C18:0) + H+ + Octadecanoate (n-C18:0) | cytosol | 3.1.1.32 | - | -

Genes: WP_069393327.1, WP_069393004.1, WP_085305476.1, WP_069391305.1, WP_069391306.1, WP_085303168.1, WP_085305042.1, WP_069392422.1, WP_085302161.1

Subsystem: Fatty Acid Metabolism